Sec pathway in Candidatus Pacearchaeota archaeon

Genome GCA_026016245.1 (Other_Archaea); 4 of 9 orthologous groups present.

- SecY, Preprotein translocase subunit SecY (COG0201): IB618_02665 (UZE93651.1, 448 aa)
- Srp, Signal recognition particle GTPase Srp/Ffh (COG0541): IB618_03510 (UZE93808.1, 455 aa)
- FtsY, Signal recognition particle GTPase FtsY (COG0552): IB618_03530 (UZE93812.1, 349 aa)
- Oxa1, Archaeal membrane insertase Oxa1/YidC (COG1422): IB618_02670 (UZE93652.1, 150 aa)
Not found in this genome: SecA (COG0653), SecB (COG1952), SecE (COG0690), SecG (COG1314), YidC (COG0706)
